MapMan bin: Coenzyme metabolism > iron-sulfur cluster assembly machinery > plastidial SUF system > transfer phase > scaffold protein (HCF101)
Species: Aquilegia oxysepala
Database: MapMan bin assignment (PLAZA 5.0)
Identifier: 7.11.1.2.3
Parent bin: Coenzyme metabolism > iron-sulfur cluster assembly machinery > plastidial SUF system > transfer phase

Genes assigned to this bin (1):
- Aqoxy7G01822
